L-isoleucine biosynthesis in Sclerotinia trifoliorum

Class: Amino-acid biosynthesis. Proteins placed by automatic annotation (unreviewed entries).

Sub-pathway: 2-oxobutanoate from L-threonine
Step 1 of 1: threonine ammonia-lyase (EC 4.3.1.19). Genes: SCLTRI_LOCUS7550 (A0A8H2W1G5)
  L-threonine = 2-oxobutanoate + NH4(+) [RHEA:22108]

Sub-pathway: L-isoleucine from 2-oxobutanoate
Step 1 of 4: acetolactate synthase (EC 2.2.1.6). Genes: SCLTRI_LOCUS6532 (A0A8H2ZRR9)
  2 pyruvate + H(+) = (2S)-2-acetolactate + CO2 [RHEA:25249]
Step 2 of 4: ketol-acid reductoisomerase (NADP(+)) (EC 1.1.1.86); ketol-acid reductoisomerase [NAD(P)(+)] (EC 1.1.1.383). Genes: SCLTRI_LOCUS9314 (A0A8H2W2F6)
  (2R)-2,3-dihydroxy-3-methylbutanoate + NADP(+) = (2S)-2-acetolactate + NADPH + H(+) [RHEA:22068]
  (2R,3R)-2,3-dihydroxy-3-methylpentanoate + NADP(+) = (S)-2-ethyl-2-hydroxy-3-oxobutanoate + NADPH + H(+) [RHEA:13493]
Step 3 of 4: dihydroxy-acid dehydratase (EC 4.2.1.9). Genes: SCLTRI_LOCUS4876 (A0A8H2VU08), SCLTRI_LOCUS4890 (A0A8H2VVF5)
  (2R)-2,3-dihydroxy-3-methylbutanoate = 3-methyl-2-oxobutanoate + H2O [RHEA:24809]
  (2R,3R)-2,3-dihydroxy-3-methylpentanoate = (S)-3-methyl-2-oxopentanoate + H2O [RHEA:27694]

Not placed at a step:
Other members. Genes: SCLTRI_LOCUS9369 (A0A8H2W4Q7)
